Organism: Zea mays
Source: MapMan bin assignment (MapMan store resource 537)

Genes assigned to this bin (1):
- LOC103646293 (pentatricopeptide repeat-containing protein At1g06710, mitochondrial)

MapMan bin: RNA processing > organelle machinery > RNA homeostasis > mitochondrial mRNA stabilisation > transcript stability factor (MTSF1)
Identifier: 16.6.3.2.1
Parent bin: RNA processing > organelle machinery > RNA homeostasis > mitochondrial mRNA stabilisation
